heterolactic fermentation in Hypericibacter adhaerens
Subsystem of Hypericibacter-adhaerens (paromita98/RECONSTRUCTION-OF-GENOME-SCALE-METABOLIC-MODEL), a genome-scale metabolic model of Hypericibacter adhaerens. It holds 48 reactions and 13 genes.

- Phosphate + Acetyl-CoA <=> CoA + Acetylphosphate in the cytosol. acetyl-CoA:phosphate acetyltransferase (EC 2.3.1.8), no gene assigned.
- D-Glucose + ATP => H+ + ADP + D-glucose-6-phosphate in the cytosol. ATP:D-glucose 6-phosphotransferase (EC 2.7.1.1, 2.7.1.2), encoded by NZ_CP042582_1_3193276_3194184.
- D-glucose-6-phosphate <=> D-fructose-6-phosphate in the cytosol. D-glucose-6-phosphate aldose-ketose-isomerase (EC 5.3.1.9), encoded by NZ_CP042582_1_1429220_1427628.
- beta-D-Glucose 6-phosphate <=> D-fructose-6-phosphate in the cytosol. beta-D-Glucose 6-phosphate ketol-isomerase (EC 5.3.1.9), encoded by NZ_CP042582_1_1429220_1427628.
- NADP + D-glucose-6-phosphate <=> H+ + NADPH + 6-phospho-D-glucono-1-5-lactone in the cytosol. D-glucose-6-phosphate:NADP+ 1-oxidoreductase (EC 1.1.1.49), no gene assigned.
- NADP + beta-D-Glucose 6-phosphate <=> H+ + NADPH + 6-phospho-D-glucono-1-5-lactone in the cytosol. beta-D-Glucose-6-phosphate:NADP+ 1-oxoreductase (EC 1.1.1.49), no gene assigned.
- NADP + 6-O-phosphonato-alpha-D-glucopyranose <=> H+ + NADPH + 6-phospho-D-glucono-1-5-lactone in the cytosol. D-glucose-6-phosphate:NADP+ 1-oxidoreductase (EC 1.1.1.49), no gene assigned.
- D-glucose-6-phosphate <=> beta-D-Glucose 6-phosphate in the cytosol. alpha-D-Glucose 6-phosphate ketol-isomerase (EC 5.3.1.9), encoded by NZ_CP042582_1_1429220_1427628.
- 2-Phospho-D-glycerate <=> H2O + Phosphoenolpyruvate in the cytosol. 2-phospho-D-glycerate hydro-lyase (phosphoenolpyruvate-forming) (EC 4.2.1.11), encoded by NZ_CP042582_1_2537377_2536100 or NZ_CP042582_1_3350804_3352039.
- H+ + ADP + Phosphoenolpyruvate => Pyruvate + ATP in the cytosol. ATP:pyruvate 2-O-phosphotransferase (EC 2.7.1.40), encoded by NZ_CP042582_1_4466086_4467474.
- NAD + D-Lactate <=> H+ + Pyruvate + NADH in the cytosol. (R)-Lactate:NAD+ oxidoreductase (EC 1.1.1.28), no gene assigned.
- H+ + Phosphoenolpyruvate + GDP => Pyruvate + GTP in the cytosol. GTP:pyruvate 2-O-phosphotransferase (EC 2.7.1.40), encoded by NZ_CP042582_1_4466086_4467474.
- H+ + Phosphoenolpyruvate + CDP => Pyruvate + CTP in the cytosol. CTP:pyruvate 2-O-phosphotransferase (EC 2.7.1.40), encoded by NZ_CP042582_1_4466086_4467474.
- H+ + UDP + Phosphoenolpyruvate => Pyruvate + UTP in the cytosol. UTP:pyruvate 2-O-phosphotransferase (EC 2.7.1.40), encoded by NZ_CP042582_1_4466086_4467474.
- H+ + Phosphoenolpyruvate + IDP => Pyruvate + ITP in the cytosol. ITP:pyruvate 2-O-phosphotransferase (EC 2.7.1.40), encoded by NZ_CP042582_1_4466086_4467474.
- H+ + Phosphoenolpyruvate + dADP => Pyruvate + dATP in the cytosol. dATP:pyruvate 2-O-phosphotransferase (EC 2.7.1.40), encoded by NZ_CP042582_1_4466086_4467474.
- H+ + Phosphoenolpyruvate + dGDP => Pyruvate + dGTP in the cytosol. dGTP:pyruvate 2-O-phosphotransferase (EC 2.7.1.40), encoded by NZ_CP042582_1_4466086_4467474.
- H+ + Phosphoenolpyruvate + NDP => Pyruvate + NTP in the cytosol. NTP:pyruvate O2-phosphotransferase (EC 2.7.1.40), encoded by NZ_CP042582_1_4466086_4467474.
- NAD + Ethanol <=> H+ + NADH + Acetaldehyde in the cytosol. Ethanol:NAD+ oxidoreductase (EC 1.1.1.1), encoded by NZ_CP042582_1_1403109_1404215.
- ATP + D-Fructose => H+ + ADP + D-fructose-6-phosphate in the cytosol. ATP:D-fructose 6-phosphotransferase (EC 2.7.1.4), encoded by NZ_CP042582_1_3457847_3458761.
- NAD + Glycerol <=> H+ + NADH + D-Glyceraldehyde in the cytosol. Glycerol:NAD+ oxidoreductase (EC 1.1.1.21, 1.1.1.139), encoded by NZ_CP042582_1_1403109_1404215 or NZ_CP042582_1_4538686_4539510 or NZ_CP042582_1_4682220_4681402.
- Phosphate + NAD + Glyceraldehyde3-phosphate <=> H+ + NADH + 1,3-Bisphospho-D-glycerate in the cytosol. D-Glyceraldehyde-3-phosphate:NAD+ oxidoreductase(phosphorylating) (EC 1.2.1.12), encoded by NZ_CP042582_1_4393162_4394172.
- 3-Phosphoglycerate + ATP <=> ADP + 1,3-Bisphospho-D-glycerate in the cytosol. ATP:3-phospho-D-glycerate 1-phosphotransferase (EC 2.7.2.3), encoded by NZ_CP042582_1_5305672_5304482.
- H2O + DPG => Phosphate + 2 H+ + 3-Phosphoglycerate in the cytosol. 2,3-bisphospho-D-glycerate 2-phosphohydrolase (EC 5.4.2.11, 3.1.3.13), no gene assigned.
- 2-Phospho-D-glycerate <=> 3-Phosphoglycerate in the cytosol. 2-Phospho-D-glycerate 2,3-phosphomutase (EC 5.4.2.12), encoded by NZ_CP042582_1_5194472_5195986.
- D-Ribulose5-phosphate <=> D-Xylulose5-phosphate in the cytosol. D-Ribulose-5-phosphate 3-epimerase (EC 5.1.3.1), encoded by NZ_CP042582_1_5723529_5722855.
- ATP + beta-D-Glucose => H+ + ADP + beta-D-Glucose 6-phosphate in the cytosol. ATP:beta-D-glucose 6-phosphotransferase (EC 2.7.1.1, 2.7.1.2), encoded by NZ_CP042582_1_3193276_3194184.
- NAD + Retinol <=> H+ + NADH + Retinal in the cytosol. Retinol:NAD+ oxidoreductase (EC 1.1.1.1), encoded by NZ_CP042582_1_1403109_1404215.
- H+ + NADH + Propanal <=> NAD + Optal in the cytosol. Propane-1,3-diol:NAD+ 1-oxidoreductase (EC 1.1.1.1), encoded by NZ_CP042582_1_1403109_1404215.
- NAD + 2-phenylethanol <=> H+ + NADH + alpha-Tolualdehyde in the cytosol. Phenylethylalcohol:NAD+ oxidoreductase (EC 1.1.1.1), encoded by NZ_CP042582_1_1403109_1404215.
- 3-Phospho-D-erythronate <=> H2O + Phosphoenol-4-deoxy-3-tetrulosonate in the cytosol. 3-Phospho-D-erythronate hydro-lyase (EC 4.2.1.11), encoded by NZ_CP042582_1_2537377_2536100 or NZ_CP042582_1_3350804_3352039.
- NAD + Tyrosol <=> H+ + NADH + 4-Hydroxyphenylacetaldehyde in the cytosol. 4-Hydroxyphenylethanol:NAD+ oxidoreductase (EC 1.1.1.1), encoded by NZ_CP042582_1_1403109_1404215.
- NAD + 5beta-Cholestane-3alpha,7alpha,26-triol <=> H+ + NADH + 3alpha,7alpha-Dihydroxy-5beta-cholestan-26-al in the cytosol. rxn03282 (EC 1.1.1.1), encoded by NZ_CP042582_1_1403109_1404215.
- NAD + 3,4-Dihydroxyphenylethyleneglycol <=> H+ + NADH + 3,4-Dihydroxymandelaldehyde in the cytosol. 3,4-Dihydroxyphenylethyleneglycol:NAD+ oxidoreductase (EC 1.1.1.1), encoded by NZ_CP042582_1_1403109_1404215.
- NAD + Isoamyl alcohol <=> H+ + NADH + 3-Methylbutanal in the cytosol. 3-Methylbutanol:NAD(P) oxidoreductase (EC 1.1.1.1), encoded by NZ_CP042582_1_1403109_1404215.
- NAD + 1-Naphthalenemethanol <=> H+ + NADH + 1-Naphthaldehyde in the cytosol. 1-hydroxymethylnaphthalene:NAD+ oxidoreductase (EC 1.1.1.1), encoded by NZ_CP042582_1_1403109_1404215.
- NAD + (2-Naphthyl)methanol <=> H+ + NADH + 2-Naphthaldehyde in the cytosol. (2-naphthyl)methanol:NAD+ oxidoreductase (EC 1.1.1.1), encoded by NZ_CP042582_1_1403109_1404215.
- H+ + NADH + Chloral hydrate => H2O + NAD + Trichloroethanol in the cytosol. Trichloroethanol:NAD+ oxidoreductase (EC 1.1.1.1), encoded by NZ_CP042582_1_1403109_1404215.
- H+ + NADH + Aldophosphamide <=> NAD + Alcophosphamide in the cytosol. alcophosphamide:NAD+ oxidoreductase (EC 1.1.1.1), encoded by NZ_CP042582_1_1403109_1404215.
- NAD + 2-Phenyl-1,3-propanediol monocarbamate <=> H+ + NADH + 3-Carbamoyl-2-phenylpropionaldehyde in the cytosol. 2-phenyl-1,3-propanediol monocarbamate:NAD+ oxidoreductase (EC 1.1.1.1), encoded by NZ_CP042582_1_1403109_1404215.
- NAD + 4-Hydroxy-5-phenyltetrahydro-1,3-oxazin-2-one <=> H+ + NADH + 5-Phenyl-1,3-oxazinane-2,4-dione in the cytosol. 4-hydroxy-5-phenyltetrahydro-1,3-oxazin-2-one:NAD+ oxidoreductase (EC 1.1.1.1), encoded by NZ_CP042582_1_1403109_1404215.
- NAD + trans-3-Chloro-2-propene-1-ol <=> H+ + NADH + 3-Chloroallyl aldehyde in the cytosol. trans-3-Chloro-2-propene-1-ol:NAD+ oxidoreductase (EC 1.1.1.1), encoded by NZ_CP042582_1_1403109_1404215.
- NAD + cis-3-Chloro-2-propene-1-ol <=> H+ + NADH + cis-3-Chloroallyl aldehyde in the cytosol. cis-3-Chloro-2-propene-1-ol:NAD+ oxidoreductase (EC 1.1.1.1), encoded by NZ_CP042582_1_1403109_1404215.
- ATP + D-Fructose => H+ + ADP + 6-O-phosphonato-beta-D-fructofuranose in the cytosol. ATP:D-fructose 6-phosphotransferase (EC 2.7.1.4), encoded by NZ_CP042582_1_3457847_3458761.
- 6-O-phosphonato-alpha-D-glucopyranose <=> 6-O-phosphonato-beta-D-fructofuranose in the cytosol. alpha-D-Glucose 6-phosphate ketol-isomerase (EC 5.3.1.9), encoded by NZ_CP042582_1_1429220_1427628.
- ATP + ALPHA-D-GLUCOSE => H+ + ADP + 6-O-phosphonato-alpha-D-glucopyranose in the cytosol. ATP:alpha-D-glucose 6-phosphotransferase (EC 2.7.1.1, 2.7.1.2), encoded by NZ_CP042582_1_3193276_3194184.
- ATP + FRUCTOSE => H+ + ADP + 6-O-phosphonato-beta-D-fructofuranose in the cytosol. ATP:D-fructose 6-phosphotransferase (EC 2.7.1.4), encoded by NZ_CP042582_1_3457847_3458761.
- L-ribulose-5-phosphate <=> L-Xylulose 5-phosphate in the cytosol. Ribulose Phosphate 3 Epimerase (EC 5.1.3.1), encoded by NZ_CP042582_1_5723529_5722855.